Regulon: Eucgr.F01463 targets
Species: Eucalyptus grandis
Database: PlantRegMap
Method: promoter scan with the factor's binding motif, no further support

Genes with the motif in their promoter (822):
Eucgr.C02791 Eucgr.A01549 Eucgr.A00135 Eucgr.D02360 Eucgr.J00283 Eucgr.E04181 Eucgr.I02097 Eucgr.L02879 Eucgr.J02021 Eucgr.H00123 Eucgr.K02617 Eucgr.H00753 Eucgr.C04293 Eucgr.K01367 Eucgr.E01513 Eucgr.J02036 Eucgr.C03301 Eucgr.J00195 Eucgr.C02545 Eucgr.B03875 Eucgr.J03121 Eucgr.K00134 Eucgr.I01789 Eucgr.L01253 Eucgr.G00210
Eucgr.B00933 Eucgr.K01127 Eucgr.F03814 Eucgr.G01740 Eucgr.E04079 Eucgr.L02278 Eucgr.F02785 Eucgr.K02788 Eucgr.D02048 Eucgr.I02627 Eucgr.B02861 Eucgr.C03970 Eucgr.F00771 Eucgr.F02349 Eucgr.D00638 Eucgr.I01154 Eucgr.I00280 Eucgr.J01144 Eucgr.A02200 Eucgr.C04138 Eucgr.C02178 Eucgr.L00930 Eucgr.B03591 Eucgr.H04969 Eucgr.F02707
Eucgr.C01558 Eucgr.C00055 Eucgr.F00322 Eucgr.F03751 Eucgr.G02836 Eucgr.A01807 Eucgr.K03104 Eucgr.B00836 Eucgr.J01570 Eucgr.C01767 Eucgr.H04482 Eucgr.L03739 Eucgr.J02613 Eucgr.K02880 Eucgr.H04180 Eucgr.F00462 Eucgr.B01001 Eucgr.F04200 Eucgr.G00080 Eucgr.B03235 Eucgr.J01649 Eucgr.H01141 Eucgr.B01624 Eucgr.I02094 Eucgr.B03029
Eucgr.F01641 Eucgr.K01915 Eucgr.F02129 Eucgr.L02379 Eucgr.I00517 Eucgr.B02646 Eucgr.D00896 Eucgr.C02768 Eucgr.C00357 Eucgr.C04400 Eucgr.D02383 Eucgr.A01599 Eucgr.H04243 Eucgr.E03477 Eucgr.F02821 Eucgr.D01287 Eucgr.J00124 Eucgr.H03660 Eucgr.L03402 Eucgr.G01836 Eucgr.I01649 Eucgr.E02747 Eucgr.G00522 Eucgr.H04950 Eucgr.C03746
Eucgr.D02136 Eucgr.I00325 Eucgr.H04473 Eucgr.F00095 Eucgr.F04176 Eucgr.H00324 Eucgr.L01455 Eucgr.K01497 Eucgr.C00996 Eucgr.J01568 Eucgr.C00904 Eucgr.B00050 Eucgr.H00951 Eucgr.D02578 Eucgr.H03936 Eucgr.I01183 Eucgr.H04963 Eucgr.J03081 Eucgr.E02428 Eucgr.A01291 Eucgr.F02030 Eucgr.E03448 Eucgr.E01341 Eucgr.K00761 Eucgr.B01156
Eucgr.D01365 Eucgr.H03223 Eucgr.F00497 Eucgr.D01530 Eucgr.H03522 Eucgr.K01952 Eucgr.D02089 Eucgr.A00975 Eucgr.A01507 Eucgr.K02350 Eucgr.D00005 Eucgr.I01027 Eucgr.F01172 Eucgr.C00644 Eucgr.F01827 Eucgr.F01128 Eucgr.L01374 Eucgr.E00282 Eucgr.H04655 Eucgr.B04011 Eucgr.C02883 Eucgr.K00384 Eucgr.H04257 Eucgr.E04331 Eucgr.J02563
Eucgr.B00875 Eucgr.D02299 Eucgr.D00876 Eucgr.A00422 Eucgr.J01577 Eucgr.K02666 Eucgr.C00851 Eucgr.G00036 Eucgr.E00888 Eucgr.I00314 Eucgr.I00967 Eucgr.H00321 Eucgr.K03014 Eucgr.E00074 Eucgr.K00320 Eucgr.J01900 Eucgr.I02367 Eucgr.A01356 Eucgr.H04350 Eucgr.F04235 Eucgr.D00943 Eucgr.C01044 Eucgr.L01857 Eucgr.A01301 Eucgr.L00588
Eucgr.L02776 Eucgr.E03351 Eucgr.F02743 Eucgr.K02644 Eucgr.L00881 Eucgr.A00190 Eucgr.G03192 Eucgr.F01602 Eucgr.C01068 Eucgr.B00356 Eucgr.A00241 Eucgr.J00239 Eucgr.L02594 Eucgr.A01476 Eucgr.G02994 Eucgr.A01914 Eucgr.J00689 Eucgr.H02514 Eucgr.L01280 Eucgr.H00173 Eucgr.C01537 Eucgr.F02666 Eucgr.F03520 Eucgr.F03658 Eucgr.E02081
Eucgr.F01508 Eucgr.H02521 Eucgr.I00019 Eucgr.F01598 Eucgr.I00214 Eucgr.J01575 Eucgr.I01987 Eucgr.C01005 Eucgr.I01897 Eucgr.C00645 Eucgr.C02189 Eucgr.L01320 Eucgr.C03660 Eucgr.B02377 Eucgr.J00706 Eucgr.B00713 Eucgr.L01799 Eucgr.L03582 Eucgr.F03253 Eucgr.K00287 Eucgr.H02674 Eucgr.A02890 Eucgr.F00339 Eucgr.A01584 Eucgr.K02437
Eucgr.B01324 Eucgr.G01920 Eucgr.J00777 Eucgr.D02382 Eucgr.L00782 Eucgr.I02336 Eucgr.E02214 Eucgr.J00488 Eucgr.A00627 Eucgr.E02528 Eucgr.B02885 Eucgr.J03015 Eucgr.F01472 Eucgr.B00122 Eucgr.C02925 Eucgr.F02098 Eucgr.I02352 Eucgr.E00497 Eucgr.C02879 Eucgr.A02300 Eucgr.C02380 Eucgr.H04218 Eucgr.C03981 Eucgr.D02538 Eucgr.F02698
Eucgr.J01955 Eucgr.C01135 Eucgr.E01917 Eucgr.K00530 Eucgr.E02766 Eucgr.C03167 Eucgr.L00690 Eucgr.J00102 Eucgr.D00815 Eucgr.F02296 Eucgr.H00464 Eucgr.C00189 Eucgr.G01491 Eucgr.G02379 Eucgr.G02364 Eucgr.B04004 Eucgr.C00717 Eucgr.B01726 Eucgr.B02275 Eucgr.G02189 Eucgr.B03760 Eucgr.G01765 Eucgr.G00402 Eucgr.F02257 Eucgr.K00421
Eucgr.A01174 Eucgr.H03925 Eucgr.E00572 Eucgr.H01752 Eucgr.K02481 Eucgr.E01093 Eucgr.D00632 Eucgr.H04108 Eucgr.K03390 Eucgr.H00922 Eucgr.K01807 Eucgr.A02543 Eucgr.C04376 Eucgr.G01923 Eucgr.C00281 Eucgr.K01272 Eucgr.B00669 Eucgr.H03858 Eucgr.E03102 Eucgr.C03007 Eucgr.H00849 Eucgr.C03023 Eucgr.K02863 Eucgr.B02181 Eucgr.J01053
Eucgr.J02557 Eucgr.B00248 Eucgr.B00745 Eucgr.E00868 Eucgr.C04149 Eucgr.A01398 Eucgr.K00168 Eucgr.B02464 Eucgr.L00729 Eucgr.H01192 Eucgr.G02780 Eucgr.B01588 Eucgr.H02991 Eucgr.H00126 Eucgr.F02347 Eucgr.B03925 Eucgr.D01904 Eucgr.H02026 Eucgr.F01071 Eucgr.H01040 Eucgr.D02420 Eucgr.C04354 Eucgr.H01267 Eucgr.E00071 Eucgr.I00707
Eucgr.E02291 Eucgr.G01167 Eucgr.A01695 Eucgr.J02464 Eucgr.F00179 Eucgr.L02287 Eucgr.A02168 Eucgr.L01284 Eucgr.D00982 Eucgr.F03168 Eucgr.B03287 Eucgr.B03687 Eucgr.J02612 Eucgr.E02674 Eucgr.A01782 Eucgr.E02431 Eucgr.A02806 Eucgr.H04087 Eucgr.A00424 Eucgr.B00575 Eucgr.C01731 Eucgr.H01277 Eucgr.I00179 Eucgr.C00299 Eucgr.H02546
Eucgr.L03669 Eucgr.J02131 Eucgr.D01851 Eucgr.A01221 Eucgr.H02751 Eucgr.B01083 Eucgr.G01464 Eucgr.H00026 Eucgr.B00398 Eucgr.F01730 Eucgr.A00983 Eucgr.D02481 Eucgr.I02081 Eucgr.C02900 Eucgr.K00594 Eucgr.F00766 Eucgr.B01091 Eucgr.E03785 Eucgr.F00635 Eucgr.C02624 Eucgr.C01977 Eucgr.A02129 Eucgr.F01571 Eucgr.C00242 Eucgr.B03801
Eucgr.K00897 Eucgr.I01366 Eucgr.F03671 Eucgr.I02667 Eucgr.C01375 Eucgr.J01836 Eucgr.K02868 Eucgr.J02285 Eucgr.L02495 Eucgr.B01369 Eucgr.D01749 Eucgr.F00049 Eucgr.B00236 Eucgr.E03338 Eucgr.L02069 Eucgr.H01588 Eucgr.C00319 Eucgr.J02286 Eucgr.B01487 Eucgr.E00590 Eucgr.F01613 Eucgr.H03352 Eucgr.J01118 Eucgr.D00973 Eucgr.G00278
Eucgr.H01355 Eucgr.H03746 Eucgr.H00568 Eucgr.L01735 Eucgr.H00454 Eucgr.L01060 Eucgr.C01747 Eucgr.K00540 Eucgr.L00411 Eucgr.E02162 Eucgr.F01893 Eucgr.H00824 Eucgr.L01958 Eucgr.B02115 Eucgr.K00595 Eucgr.C00770 Eucgr.H00101 Eucgr.K02924 Eucgr.I01620 Eucgr.A02331 Eucgr.F02124 Eucgr.J00671 Eucgr.A01129 Eucgr.J01640 Eucgr.J01547
Eucgr.K03561 Eucgr.B03445 Eucgr.D01381 Eucgr.K01679 Eucgr.K02432 Eucgr.E02618 Eucgr.F01464 Eucgr.F01614 Eucgr.H00731 Eucgr.L03660 Eucgr.D01031 Eucgr.B00387 Eucgr.B03067 Eucgr.G03321 Eucgr.A02346 Eucgr.F04159 Eucgr.B02748 Eucgr.B02534 Eucgr.H02711 Eucgr.F00319 Eucgr.E02954 Eucgr.E03850 Eucgr.A01993 Eucgr.K00580 Eucgr.A02931
Eucgr.G02872 Eucgr.I00322 Eucgr.I01547 Eucgr.G03053 Eucgr.B01368 Eucgr.D02348 Eucgr.A02542 Eucgr.H00442 Eucgr.E01335 Eucgr.F02276 Eucgr.H04423 Eucgr.C01732 Eucgr.H04751 Eucgr.C03457 Eucgr.F00338 Eucgr.H04672 Eucgr.H00511 Eucgr.H03145 Eucgr.D01783 Eucgr.J03076 Eucgr.B03432 Eucgr.J01552 Eucgr.I01149 Eucgr.A01311 Eucgr.C02349
Eucgr.G02511 Eucgr.D01764 Eucgr.K00307 Eucgr.B01284 Eucgr.F04073 Eucgr.D01375 Eucgr.H00327 Eucgr.E04353 Eucgr.C02621 Eucgr.D02092 Eucgr.A00852 Eucgr.D02239 Eucgr.H01642 Eucgr.J01579 Eucgr.H02035 Eucgr.F01982 Eucgr.G00852 Eucgr.E00849 Eucgr.H00648 Eucgr.B02155 Eucgr.H01143 Eucgr.E00245 Eucgr.C02734 Eucgr.E00496 Eucgr.H04481
Eucgr.H03638 Eucgr.E04338 Eucgr.C02766 Eucgr.K03542 Eucgr.F01072 Eucgr.D01966 Eucgr.H00854 Eucgr.J00528 Eucgr.E02619 Eucgr.B02154 Eucgr.E03848 Eucgr.E01544 Eucgr.H00506 Eucgr.K00235 Eucgr.F01505 Eucgr.H04916 Eucgr.C03309 Eucgr.A02430 Eucgr.J01789 Eucgr.I00076 Eucgr.C01083 Eucgr.B02556 Eucgr.H04096 Eucgr.H01646 Eucgr.D02100
Eucgr.C04055 Eucgr.K00048 Eucgr.A01176 Eucgr.H03380 Eucgr.B03321 Eucgr.I00037 Eucgr.G00035 Eucgr.G02773 Eucgr.G02224 Eucgr.G00961 Eucgr.B00593 Eucgr.D00430 Eucgr.H03416 Eucgr.G02478 Eucgr.D00622 Eucgr.E00864 Eucgr.G02963 Eucgr.J01168 Eucgr.K01926 Eucgr.K03172 Eucgr.B00520 Eucgr.J02413 Eucgr.H01204 Eucgr.I01159 Eucgr.I00932
Eucgr.A00848 Eucgr.F00082 Eucgr.I01467 Eucgr.K00930 Eucgr.D00186 Eucgr.F02761 Eucgr.F03657 Eucgr.H03053 Eucgr.B03711 Eucgr.A01061 Eucgr.E00640 Eucgr.H00325 Eucgr.K02299 Eucgr.H01195 Eucgr.H04265 Eucgr.B01910 Eucgr.B02114 Eucgr.A00831 Eucgr.F04487 Eucgr.K03375 Eucgr.I00807 Eucgr.I00055 Eucgr.G01695 Eucgr.F03597 Eucgr.F01794
Eucgr.B03092 Eucgr.C02726 Eucgr.B00183 Eucgr.I02589 Eucgr.B01692 Eucgr.D00655 Eucgr.L03244 Eucgr.E04113 Eucgr.C00617 Eucgr.H00594 Eucgr.K02587 Eucgr.H05015 Eucgr.D00028 Eucgr.E03636 Eucgr.A00056 Eucgr.C02260 Eucgr.C00660 Eucgr.E01247 Eucgr.J02800 Eucgr.L02618 Eucgr.K01164 Eucgr.H00326 Eucgr.A01317 Eucgr.D02528 Eucgr.H04089
Eucgr.K01300 Eucgr.D00589 Eucgr.C01260 Eucgr.H00009 Eucgr.C00185 Eucgr.G01045 Eucgr.H02271 Eucgr.J01051 Eucgr.A01854 Eucgr.J01112 Eucgr.H04469 Eucgr.H04070 Eucgr.A00307 Eucgr.G00446 Eucgr.B01830 Eucgr.G02991 Eucgr.L00283 Eucgr.G03263 Eucgr.B00790 Eucgr.F03540 Eucgr.F00477 Eucgr.B02864 Eucgr.B03109 Eucgr.K01027 Eucgr.J02225
Eucgr.K03366 Eucgr.E01716 Eucgr.C00656 Eucgr.H04724 Eucgr.E01215 Eucgr.J01911 Eucgr.A02470 Eucgr.F04137 Eucgr.E00113 Eucgr.C03714 Eucgr.B00433 Eucgr.L02525 Eucgr.F03725 Eucgr.F02609 Eucgr.E01644 Eucgr.B02135 Eucgr.E01915 Eucgr.C00596 Eucgr.A02778 Eucgr.B03567 Eucgr.I01466 Eucgr.J00070 Eucgr.E01777 Eucgr.B02995 Eucgr.J03012
Eucgr.K01938 Eucgr.D01781 Eucgr.B00630 Eucgr.A01811 Eucgr.E02332 Eucgr.J02527 Eucgr.G02165 Eucgr.E02852 Eucgr.B00537 Eucgr.C04135 Eucgr.B01311 Eucgr.L00250 Eucgr.F03990 Eucgr.G01176 Eucgr.I02323 Eucgr.D01739 Eucgr.F03185 Eucgr.C03659 Eucgr.K02567 Eucgr.A01512 Eucgr.G02820 Eucgr.A01813 Eucgr.J00447 Eucgr.A00349 Eucgr.J00394
Eucgr.A02600 Eucgr.H03898 Eucgr.F02661 Eucgr.E02657 Eucgr.F03736 Eucgr.C04166 Eucgr.C03417 Eucgr.L02883 Eucgr.L03707 Eucgr.A02414 Eucgr.I00476 Eucgr.B03096 Eucgr.C00542 Eucgr.L03691 Eucgr.G00074 Eucgr.D01812 Eucgr.J01361 Eucgr.B03639 Eucgr.J02356 Eucgr.F03992 Eucgr.J00034 Eucgr.D01725 Eucgr.C02760 Eucgr.F00055 Eucgr.K03427
Eucgr.D00303 Eucgr.K00319 Eucgr.J00703 Eucgr.A00047 Eucgr.H00507 Eucgr.A00379 Eucgr.H03501 Eucgr.G02583 Eucgr.G03355 Eucgr.D01269 Eucgr.F00481 Eucgr.G01938 Eucgr.F00494 Eucgr.H02051 Eucgr.K00455 Eucgr.H00717 Eucgr.J02443 Eucgr.I02413 Eucgr.B01668 Eucgr.F02588 Eucgr.J00742 Eucgr.E01289 Eucgr.E00120 Eucgr.H03414 Eucgr.E01030
Eucgr.B00247 Eucgr.H01367 Eucgr.K00446 Eucgr.G01660 Eucgr.B03160 Eucgr.H04951 Eucgr.C03832 Eucgr.K01547 Eucgr.G02104 Eucgr.H02333 Eucgr.E00366 Eucgr.K02777 Eucgr.B03588 Eucgr.H04417 Eucgr.B01666 Eucgr.E01342 Eucgr.F01711 Eucgr.F01042 Eucgr.K00482 Eucgr.F02752 Eucgr.H01167 Eucgr.E04059 Eucgr.K00881 Eucgr.F03126 Eucgr.G03162
Eucgr.E02813 Eucgr.E02129 Eucgr.K00422 Eucgr.B03184 Eucgr.C03009 Eucgr.E02848 Eucgr.G02733 Eucgr.A02059 Eucgr.G02678 Eucgr.E02802 Eucgr.K01849 Eucgr.B02258 Eucgr.L01896 Eucgr.D01940 Eucgr.J02139 Eucgr.F04312 Eucgr.J00586 Eucgr.J00445 Eucgr.H02638 Eucgr.J00304 Eucgr.H04384 Eucgr.C02765 Eucgr.B01060 Eucgr.K01868 Eucgr.H02260
Eucgr.J02369 Eucgr.B00948 Eucgr.E01579 Eucgr.H02696 Eucgr.I02342 Eucgr.D02205 Eucgr.I02173 Eucgr.E00112 Eucgr.J02503 Eucgr.B01286 Eucgr.F02648 Eucgr.J01775 Eucgr.J00446 Eucgr.E03740 Eucgr.H00551 Eucgr.H04733 Eucgr.B03587 Eucgr.H03079 Eucgr.B01027 Eucgr.H03829 Eucgr.J02400 Eucgr.I02025 Eucgr.E02284 Eucgr.A02507 Eucgr.K01345
Eucgr.F01368 Eucgr.A01831 Eucgr.G00812 Eucgr.H03659 Eucgr.H02950 Eucgr.J00282 Eucgr.H00830 Eucgr.J00324 Eucgr.H00292 Eucgr.H05126 Eucgr.G02905 Eucgr.B01439 Eucgr.B02429 Eucgr.L02293 Eucgr.I01648 Eucgr.J00200 Eucgr.L01813 Eucgr.H01684 Eucgr.D02231 Eucgr.D01808 Eucgr.D01135 Eucgr.B02930
